Lysine metabolism in Blautia wexlerae ERR1204036
Subsystem of AGORA2 Blautia wexlerae ERR1204036, a genome-scale metabolic model of Blautia wexlerae ERR1204036, version 2.01. It holds 6 reactions and 8 genes.

- LL-2,6-Diaminoheptanedioate + 2-Oxoglutarate <=> L-glutamate + Water + proton + 2,3,4,5-Tetrahydrodipicolinate in the cytosol. L,L-diaminopimelate aminotransferase (EC 2.6.1.83), encoded by ERR1204036.contigs.RAST.CDS.1596.
- 2-Oxoglutarate + N-Succinyl-LL-2,6-diaminoheptanedioate <=> L-glutamate + N-Succinyl-2-L-amino-6-oxoheptanedioate in the cytosol. succinyldiaminopimelate transaminase (EC 2.6.1.17), encoded by ERR1204036.contigs.RAST.CDS.710.
- LL-2,6-Diaminoheptanedioate <=> meso-2,6-Diaminoheptanedioate in the cytosol. diaminopimelate epimerase (EC 5.1.1.7), encoded by ERR1204036.contigs.RAST.CDS.3385 or ERR1204036.contigs.RAST.CDS.760.
- meso-2,6-Diaminoheptanedioate + proton => Carbon dioxide + L-lysine in the cytosol. diaminopimelate decarboxylase (EC 4.1.1.20), encoded by ERR1204036.contigs.RAST.CDS.679 or ERR1204036.contigs.RAST.CDS.2267.
- proton + L-lysine => 1,5-Diaminopentane + Carbon dioxide in the cytosol. lysine decarboxylase (EC 4.1.1.18), encoded by ERR1204036.contigs.RAST.CDS.419 or ERR1204036.contigs.RAST.CDS.2720.
- L-2-Amino-6-oxopimelate => Water + proton + 2,3,4,5-Tetrahydrodipicolinate in the cytosol. L-2-Amino-6-oxopimelate conversion to 2,3,4,5-Tetrahydrodipicolinate (spontaneous), no gene assigned.